beta-Lactam resistance - Methylocystis rosea
KEGG pathway mros01501
Organism: Methylocystis rosea (Prokaryotes > Bacteria > Alphaproteobacteria > Methylocystis)
The steps and any description are KEGG's general ones. This genome's genes are matched to them by orthology.
Class: Human Diseases > Drug resistance: antimicrobial

The beta-lactam antibiotics are the most widely used group of antibiotics, which exert their effect by interfering with the structural crosslinking of peptidoglycans in bacterial cell walls. Over the past decades, a rapid increase in the number of beta-lactam-resistant clinical isolates is observed. Bacterial resistance to beta-lactam antibiotics can be achieved by any of the following strategies: producing inactivating enzymes called beta-lactamases, altering the beta-lactam targets of penicillin-binding proteins (PBPs), reducing transport of beta-lactams into the periplasmic space via changes in porins, and using the mechanisms for exclusion of beta-lactams by way of efflux pumps. Resistance may result from intrinsic properties of organisms, through gene mutations, and through plasmid- and transposon-specified genes.

Interactions and regulation (reference wiring, genes placed by orthology)
* beta-Lactam antibiotics inhibits EHO51_01370 [mrcA]/EHO51_09930 [mrcA]/EHO51_15355 [mrcA], EHO51_09420 [ftsI] and the complex of EHO51_11835 [acrB] group (EHO51_11835 [acrB], EHO51_14250 [acrB], EHO51_17525 [acrB], EHO51_18420 [acrB]) + EHO51_11840 [acrA] group (EHO51_11840 [acrA], EHO51_14245 [acrA], EHO51_17520 [acrA], EHO51_18415 [acrA]) + EHO51_00105 [tolC] group (EHO51_00105 [tolC], EHO51_06265 [tolC], EHO51_07125 [tolC], EHO51_14790 [tolC], EHO51_18855 [tolC], EHO51_02090 [oprM], EHO51_13620 [oprM]).

Genes
* EHO51_07450: beta-N-acetylhexosaminidase [K01207; EC 3.2.1.52]
* EHO51_17355: glycoside hydrolase family 3 protein [K01207; EC 3.2.1.52]
* EHO51_11840: efflux RND transporter periplasmic adaptor subunit [K03585]
* EHO51_14245: efflux RND transporter periplasmic adaptor subunit [K03585]
* EHO51_17520: efflux RND transporter periplasmic adaptor subunit [K03585]
* EHO51_18415: efflux RND transporter periplasmic adaptor subunit [K03585]
* EHO51_11835: multidrug efflux protein [K18138]
* EHO51_14250: efflux RND transporter permease subunit [K18138]
* EHO51_17525: efflux RND transporter permease subunit [K18138]
* EHO51_18420: efflux RND transporter permease subunit [K18138]
* EHO51_02090: efflux transporter outer membrane subunit [K18139]
* EHO51_13620: efflux transporter outer membrane subunit [K18139]
* EHO51_00105: channel protein TolC [K12340]
* EHO51_06265: channel protein TolC [K12340]
* EHO51_07125: channel protein TolC [K12340]
* EHO51_14790: channel protein TolC [K12340]
* EHO51_18855: channel protein TolC [K12340]
* EHO51_01370: PBP1A family penicillin-binding protein [K05366; EC 2.4.99.28, 3.4.16.4]
* EHO51_09930: penicillin-binding protein 1A [K05366; EC 2.4.99.28, 3.4.16.4]
* EHO51_15355: penicillin-binding protein 1A [K05366; EC 2.4.99.28, 3.4.16.4]
* EHO51_09420: penicillin-binding protein 2 [K03587; EC 3.4.16.4]
